One subsystem of EMBL GEMs Ileibacterium massiliense Marseille P3115, a genome-scale metabolic model of Ileibacterium massiliense Marseille P3115: 74 reactions and 49 genes.
The model file names no subsystems; reactions are grouped by the subsystem or pathway that their identifiers have in BiGG, VMH, KEGG or MetaCyc, so a group may be only a fragment of its pathway.

reaction | equation | compartment | EC | gene rule | PMID
4-amino-4-deoxychorismate synthase | Chorismate + L-Glutamine → 4-amino-4-deoxychorismate + L-Glutamate | cytosol | 2.6.1.85 | - | -
4-aminobenzoate synthase | 4-amino-4-deoxychorismate → 4-Aminobenzoate + H+ + Pyruvate | cytosol | 4.1.3.38 | WP_071133000.1 | -
1-deoxy-D-xylulose 5-phosphate synthase | Glyceraldehyde 3-phosphate + H+ + Pyruvate → CO2 + 1-deoxy-D-xylulose 5-phosphate | cytosol | 2.2.1.7 | WP_071132991.1 | -
1-deoxy-D-xylulose reductoisomerase | 1-deoxy-D-xylulose 5-phosphate + H+ + NADPH → 2-C-methyl-D-erythritol 4-phosphate + NADP+ | cytosol | 1.1.1.267 | WP_071132914.1 | -
2-C-methyl-D-erythritol 4-phosphate cytidylyltransferase | 2-C-methyl-D-erythritol 4-phosphate + CTP + H+ → 4-(cytidine 5'-diphospho)-2-C-methyl-D-erythritol + Diphosphate | cytosol | 2.7.7.60 | - | -
4-(cytidine 5'-diphospho)-2-C-methyl-D-erythritol kinase | 4-(cytidine 5'-diphospho)-2-C-methyl-D-erythritol + ATP → 2-phospho-4-(cytidine 5'-diphospho)-2-C-methyl-D-erythritol + ADP + H+ | cytosol | 2.7.1.148 | WP_071132475.1 | -
2-C-methyl-D-erythritol 2,4-cyclodiphosphate synthase | 2-phospho-4-(cytidine 5'-diphospho)-2-C-methyl-D-erythritol → 2-C-methyl-D-erythritol 2,4-cyclodiphosphate + CMP | cytosol | 4.6.1.12 | WP_083377385.1 | -
2C-methyl-D-erythritol 2,4 cyclodiphosphate dehydratase | 2-C-methyl-D-erythritol 2,4-cyclodiphosphate + NADH → 1-hydroxy-2-methyl-2-(E)-butenyl 4-diphosphate + H2O + NAD+ | cytosol | - | WP_071132916.1 | -
1-hydroxy-2-methyl-2-(E)-butenyl 4-diphosphate reductase (dmpp) | H+ + 1-hydroxy-2-methyl-2-(E)-butenyl 4-diphosphate + NADH → Dimethylallyl diphosphate + H2O + NAD+ | cytosol | 1.17.1.2 | WP_071132682.1 | -
Dimethylallyltranstransferase | Dimethylallyl diphosphate + Isopentenyl diphosphate → Geranyl diphosphate + Diphosphate | cytosol | 2.5.1.1 | WP_071132992.1 | -
Geranyltranstransferase | Geranyl diphosphate + Isopentenyl diphosphate → Farnesyl diphosphate + Diphosphate | cytosol | 2.5.1.10 | WP_071132992.1 | -
Octaprenyl pyrophosphate synthase | Farnesyl diphosphate + 5 Isopentenyl diphosphate → All-trans-Octaprenyl diphosphate + 5 Diphosphate | cytosol | 2.5.1.90 | - | -
1,4-dihydroxy-2-naphthoate octaprenyltransferase | 1,4-Dihydroxy-2-naphthoate + H+ + All-trans-Octaprenyl diphosphate → 2-Demethylmenaquinol 8 + CO2 + Diphosphate | cytosol | 2.5.1.74 | - | -
S-adenosylmethione:2-demthylmenaquinole methyltransferase (menaquinone 8) | 2-Demethylmenaquinol 8 + S-Adenosyl-L-methionine → S-Adenosyl-L-homocysteine + H+ + Menaquinol 8 | cytosol | 2.1.1.163 | WP_017646121.1 | -
Hydroxybenzoate octaprenyltransferase | 4-Hydroxybenzoate + All-trans-Octaprenyl diphosphate → 3-Octaprenyl-4-hydroxybenzoate + Diphosphate | cytosol | 2.5.1.39 | - | -
Octaprenyl-hydroxybenzoate decarboxylase | 3-Octaprenyl-4-hydroxybenzoate + H+ → 2-Octaprenylphenol + CO2 | cytosol | 4.1.1.98 | - | -
2-Octaprenylphenol hydroxylase | 2-Octaprenylphenol + 0.5 O2 → 2-Octaprenyl-6-hydroxyphenol | cytosol | - | - | -
Undecaprenyl diphosphate synthase | Farnesyl diphosphate + 8 Isopentenyl diphosphate → 8 Diphosphate + Undecaprenyl diphosphate | cytosol | 2.5.1, 2.5.1.31, 2.5.1. | WP_071132912.1 | -
1-hydroxy-2-methyl-2-(E)-butenyl 4-diphosphate reductase (ipdp) | H+ + 1-hydroxy-2-methyl-2-(E)-butenyl 4-diphosphate + NADH → H2O + Isopentenyl diphosphate + NAD+ | cytosol | 1.17.1.2 | WP_071132682.1 | -
Pyridoxine 5'-phosphate synthase | 1-deoxy-D-xylulose 5-phosphate + NAD+ + O-Phospho-4-hydroxy-L-threonine → CO2 + H+ + 2 H2O + NADH + Pyridoxine 5'-phosphate + Phosphate | cytosol | - | - | -
Pyridoxine 5'-phosphate oxidase | O2 + Pyridoxine 5'-phosphate → Hydrogen peroxide + Pyridoxal 5'-phosphate | cytosol | 1.4.3.5 | WP_083377468.1 | -
D-alanine transaminase | D-Alanine + Pyridoxal 5'-phosphate → Pyridoxamine 5'-phosphate + Pyruvate | cytosol | - | WP_071132222.1 | -
Hypothetical enyme | H2O + Pyridoxamine 5'-phosphate → Phosphate + Pyridoxamine | cytosol | 3.1.3.74 | WP_071133107.1 | -
Pyridoxamine kinase | ATP + Pyridoxamine → ADP + H+ + Pyridoxamine 5'-phosphate | cytosol | 2.7.1.35 | - | -
Pyridoxamine 5'-phosphate oxidase | H2O + O2 + Pyridoxamine 5'-phosphate → Hydrogen peroxide + Ammonium + Pyridoxal 5'-phosphate | cytosol | 1.4.3.5 | WP_083377468.1 | -
Alanine transaminase | L-Alanine + Pyridoxal 5'-phosphate → Pyridoxamine 5'-phosphate + Pyruvate | cytosol | - | WP_071132222.1 | -
Pyridoxine 5-phosphate phosphatase | H2O + Pyridoxine 5'-phosphate → Phosphate + Pyridoxine | cytosol | 3.1.3.74 | WP_071132683.1 or WP_071133107.1 | -
Pyridoxine kinase | ATP + Pyridoxine → ADP + H+ + Pyridoxine 5'-phosphate | cytosol | 2.7.1.35 | - | -
Thiazole phosphate synthesis | ATP + L-Cysteine + 1-deoxy-D-xylulose 5-phosphate + L-Tyrosine → 4-Methyl-5-(2-phosphoethyl)-thiazole + L-Alanine + AMP + CO2 + H+ + H2O + Diphosphate + 4-Hydroxy-benzyl alcohol | cytosol | - | WP_071133044.1 or (WP_071132160.1 and WP_071132908.1) | -
Thiamine-phosphate diphosphorylase | 2-Methyl-4-amino-5-hydroxymethylpyrimidine diphosphate + 4-Methyl-5-(2-phosphoethyl)-thiazole + H+ → Diphosphate + Thiamin monophosphate | cytosol | 2.5.1.3 | WP_071132989.1 or WP_083377461.1 | -
Thiamine-phosphate kinase | ATP + Thiamin monophosphate → ADP + Thiamine diphosphate | cytosol | 2.7.4.16 | - | -
Thiazole phosphate synthesis | ATP + Dehydroglycine + 1-deoxy-D-xylulose 5-phosphate + H+ + IscS with bound sulfur + NADPH → 4-Methyl-5-(2-phosphoethyl)-thiazole + AMP + CO2 + 2 H2O + IscS sulfur acceptor protein + NADP+ + Diphosphate | cytosol | - | - | -
ISC Cysteine desulfuration | L-Cysteine + IscS sulfur acceptor protein → L-Alanine + IscS with bound sulfur | cytosol | - | WP_083377448.1 | -
Dihydrofolate synthase | ATP + Dihydropteroate + L-Glutamate → ADP + 7,8-Dihydrofolate + H+ + Phosphate | cytosol | 6.3.2.17 | WP_071132221.1 or WP_071132362.1 | -
Dihydrofolate reductase | 7,8-Dihydrofolate + H+ + NADPH ⇌ NADP+ + 5,6,7,8-Tetrahydrofolate | cytosol | 1.5.1.3 | WP_083377472.1 | -
O-Phospho-4-hydroxy-L-threonine:2-oxoglutarate aminotransferase | L-Glutamate + 2-Oxo-3-hydroxy-4-phosphobutanoate ⇌ 2-Oxoglutarate + O-Phospho-4-hydroxy-L-threonine | cytosol | 2.6.1.52 | WP_071132203.1 | -
4-Hydroxy-L-threonine synthase | H2O + O-Phospho-4-hydroxy-L-threonine → 4-Hydroxy-L-threonine + Phosphate | cytosol | 4.2.3.1 | WP_083377432.1 | -
4-Hydroxy-L-threonine kinase | 4-Hydroxy-L-threonine + ATP → ADP + H+ + O-Phospho-4-hydroxy-L-threonine | cytosol | 2.7.1 | - | -
4-amino-2-methyl-5-phosphomethylpyrimidine synthetase | 5-amino-1-(5-phospho-D-ribosyl)imidazole + H2O + NAD+ → 4-Amino-2-methyl-5-phosphomethylpyrimidine + 2 Formate + 3 H+ + NADH | cytosol | - | WP_071132791.1 | -
Phosphomethylpyrimidine kinase | 4-Amino-2-methyl-5-phosphomethylpyrimidine + ATP → 2-Methyl-4-amino-5-hydroxymethylpyrimidine diphosphate + ADP | cytosol | 2.7.4.7 | WP_071132988.1 | -
2-Methyl-4-amino-5-hydroxymethylpyrimidine diphosphatase | 2-Methyl-4-amino-5-hydroxymethylpyrimidine diphosphate + H2O → 4-Amino-2-methyl-5-phosphomethylpyrimidine + H+ + Phosphate | cytosol | - | WP_071132683.1 | -
Chorismate pyruvate lyase | Chorismate → 4-Hydroxybenzoate + Pyruvate | cytosol | 4.1.3.40 | - | -
3,4-Dihydroxy-2-butanone-4-phosphate synthase | D-Ribulose 5-phosphate → 3,4-dihydroxy-2-butanone 4-phosphate + Formate + H+ | cytosol | 4.1.99.12 | WP_083377451.1 | -
Riboflavin synthase | 4-(1-D-Ribitylamino)-5-aminouracil + 3,4-dihydroxy-2-butanone 4-phosphate → 6,7-Dimethyl-8-(1-D-ribityl)lumazine + 2 H2O + Phosphate | cytosol | 2.5.1.78 | WP_071132940.1 or (WP_071132938.1 and WP_071132940.1) | -
Riboflavin synthase | 2 6,7-Dimethyl-8-(1-D-ribityl)lumazine → 4-(1-D-Ribitylamino)-5-aminouracil + Riboflavin | cytosol | 2.5.1.9 | WP_071132940.1 or (WP_071132938.1 and WP_071132940.1) | -
Riboflavin kinase | ATP + Riboflavin → ADP + FMN + H+ | cytosol | 2.7.1.26 | WP_071132927.1 | -
FMN adenylyltransferase | ATP + FMN + H+ → FAD + Diphosphate | cytosol | 2.7.7.2 | WP_071132927.1 | -
FMN reductase | FMN + H+ + NADH → Reduced FMN + NAD+ | cytosol | 1.5.1.42 | WP_071132177.1 | -
Erythrose 4-phosphate dehydrogenase | D-Erythrose 4-phosphate + H2O + NAD+ ⇌ 4-Phospho-D-erythronate + 2 H+ + NADH | cytosol | 1.2.1.72 | WP_071132955.1 | -
Erythronate 4-phosphate (4per) dehydrogenase | 4-Phospho-D-erythronate + NAD+ ⇌ H+ + NADH + 2-Oxo-3-hydroxy-4-phosphobutanoate | cytosol | 1.1.1.290 | - | -
Glutathione oxidoreductase | Oxidized glutathione + H+ + NADPH ⇌ 2 Reduced glutathione + NADP+ | cytosol | 1.8.1.7 | - | -
GTP cyclohydrolase I | GTP + H2O → 2-Amino-4-hydroxy-6-(erythro-1,2,3-trihydroxypropyl)dihydropteridine triphosphate + Formate + H+ | cytosol | 3.5.4.16 | WP_071132361.1 | -
Dihydroneopterin triphosphate pyrophosphatase | 2-Amino-4-hydroxy-6-(erythro-1,2,3-trihydroxypropyl)dihydropteridine triphosphate + H2O → Dihydroneopterin monophosphate + H+ + Diphosphate | cytosol | 3.6.1.67 | WP_071132759.1 or WP_071132918.1 or WP_083377443.1 | -
Dihydroneopterin monophosphate dephosphorylase | Dihydroneopterin monophosphate + H2O → Dihydroneopterin + Phosphate | cytosol | 3.6.1.- | WP_071132759.1 or WP_071132918.1 | -
GTP cyclohydrolase II (25drapp) | GTP + 3 H2O → 2,5-Diamino-6-(ribosylamino)-4-(3H)-pyrimidinone 5'-phosphate + Formate + 2 H+ + Diphosphate | cytosol | 3.5.4.25 | WP_083377451.1 | -
Diaminohydroxyphosphoribosylaminopryrimidine deaminase (25drapp) | 2,5-Diamino-6-(ribosylamino)-4-(3H)-pyrimidinone 5'-phosphate + H+ + H2O → 5-Amino-6-(5'-phosphoribosylamino)uracil + Ammonium | cytosol | 3.5.4.26 | - | -
5-amino-6-(5-phosphoribosylamino)uracil reductase | 5-Amino-6-(5'-phosphoribosylamino)uracil + H+ + NADPH → 5-Amino-6-(5'-phosphoribitylamino)uracil + NADP+ | cytosol | 1.1.1.193 | WP_083377450.1 | -
Pyrimidine phosphatase | 5-Amino-6-(5'-phosphoribitylamino)uracil + H2O → 4-(1-D-Ribitylamino)-5-aminouracil + Phosphate | cytosol | 3.1.3.- | - | -
GTP diphosphokinase | ATP + GTP → AMP + Guanosine 3'-diphosphate 5'-triphosphate + H+ | cytosol | 2.7.6.5 | WP_071133009.1 or WP_083377371.1 | -
Guanosine 3'-diphosphate 5'-triphosphate 3'-diphosphatase | Guanosine 3'-diphosphate 5'-triphosphate + H2O → GTP + Diphosphate | cytosol | 3.1.7.2 | - | -
Hydroxymethylpyrimidine kinase (ATP) | 4-Amino-5-hydroxymethyl-2-methylpyrimidine + ATP → 4-Amino-2-methyl-5-phosphomethylpyrimidine + ADP + H+ | cytosol | 2.7.1.49 | WP_071132988.1 | -
NAD diphosphatase | H2O + NAD+ → AMP + 2 H+ + NMN | cytosol | 3.6.1.9 | WP_071132241.1 | -
Nicotinamide-nucleotide adenylyltransferase | ATP + H+ + NMN → NAD+ + Diphosphate | cytosol | 2.7.7.18 | WP_083377456.1 | -
NAD kinase | ATP + NAD+ → ADP + H+ + NADP+ | cytosol | 2.7.1.23 | WP_071132966.1 | -
NAD synthase (nh3) | ATP + Deamino-NAD+ + Ammonium → AMP + H+ + NAD+ + Diphosphate | cytosol | 6.3.1.5 | WP_071132631.1 | -
Nicotinamidase | H2O + Nicotinamide → Nicotinate + Ammonium | cytosol | 3.5.1.19 | - | -
Naphthoate synthase | O-Succinylbenzoyl-CoA → CoA + 1,4-Dihydroxy-2-naphthoate | cytosol | 4.1.3.36 | - | -
Pantothenate kinase | ATP + (R)-Pantothenate → D-4'-Phosphopantothenate + ADP + H+ | cytosol | 2.7.1.33 | WP_071132010.1 | -
Phosphopantothenate-cysteine ligase | D-4'-Phosphopantothenate + CTP + L-Cysteine → N-((R)-4-Phosphopantothenoyl)-L-cysteine + CMP + H+ + Diphosphate | cytosol | 6.3.2.5 | WP_071132408.1 | -
Phosphopantothenoylcysteine decarboxylase | N-((R)-4-Phosphopantothenoyl)-L-cysteine + H+ → CO2 + Pantetheine 4'-phosphate | cytosol | 4.1.1.36 | WP_071132408.1 | -
Pantetheine-phosphate adenylyltransferase | ATP + H+ + Pantetheine 4'-phosphate → Dephospho-CoA + Diphosphate | cytosol | 2.7.7.3 | WP_071133030.1 | -
Dephospho-CoA kinase | ATP + Dephospho-CoA → ADP + CoA + H+ | cytosol | 2.7.1.24 | WP_071133012.1 | -
Tyrosine lyase | S-Adenosyl-L-methionine + NADPH + L-Tyrosine → P-Cresol + 5'-Deoxyadenosine + Dehydroglycine + H+ + L-Methionine + NADP+ | cytosol | 4.1.99.19 | WP_071133044.1 | -
5'-deoxyadenosine nuclosidase | 5'-Deoxyadenosine + H2O → 5'-deoxyribose + Adenine | cytosol | - | WP_071132879.1 | -

Subsystem: Cofactor and Prosthetic Group Biosynthesis